# si:ch73-34h11.1
Organism: Danio rerio

Ligands in cell-cell communication lists:
H2-Ea-ps: listed by CellChatDB; MHC-II signalling; cell-cell contact; KEGG: mmu04514
il16: listed by CellChatDB; IL16 signalling; secreted signaling; KEGG: mmu04060